Biotin biosynthesis in Gossypium barbadense

Class: Cofactor biosynthesis. Proteins placed by automatic annotation (unreviewed entries).

Other members. Genes: ES319_A13G231800v1 (A0A5J5T6N2), ES319_A01G245400v1 (A0A5J5X0M1), ES319_A01G246300v1 (A0A5J5X143)
